Lipoprotein biosynthesis (N-acyl transfer) in Rhizobium subbaraonis

Class: Protein modification. Proteins placed by automatic annotation (unreviewed entries).

Member: apolipoprotein N-acyltransferase (EC 2.3.1.269). Genes: lnt (SAMN05892877_113118, A0A285USN3), lnt (SAMN05892877_11288, A0A285UTX3)
  N-terminal S-1,2-diacyl-sn-glyceryl-L-cysteinyl-[lipoprotein] + a glycerophospholipid = N-acyl-S-1,2-diacyl-sn-glyceryl-L-cysteinyl-[lipoprotein] + a 2-acyl-sn-glycero-3-phospholipid + H(+) [RHEA:48228]
